Pathway: Tryptophan metabolism - Neopusillimonas aestuarii
KEGG pathway pud00380
Organism: Neopusillimonas aestuarii (Prokaryotes > Bacteria > Betaproteobacteria > Neopusillimonas)
The steps and any description are KEGG's general ones. This genome's genes are matched to them by orthology.
Only part of this genome's gene assignments is listed here.
Class: Metabolism > Amino acid metabolism

Tryptophan metabolism, tryptophan => kynurenine => 2-aminomuconate (module M00038, partly present):
1. L-Tryptophan => L-Formylkynurenine. Reaction R00678.
2. L-Formylkynurenine => L-Kynurenine. L-Formylkynurenine + H2O <=> Formate + L-Kynurenine (R01959, EC 3.5.1.9). Catalysed by arylformamidase: G9Q38_00930, G9Q38_03270, G9Q38_04375, G9Q38_13470.
3. L-Kynurenine => 3-Hydroxy-L-kynurenine. Reaction R01960.
4. 3-Hydroxy-L-kynurenine => 3-Hydroxyanthranilate. Reaction R02668.
5. 3-Hydroxyanthranilate => 2-Amino-3-carboxymuconate semialdehyde. 3-Hydroxyanthranilate + Oxygen <=> 2-Amino-3-carboxymuconate semialdehyde (R02665, EC 1.13.11.6). Catalysed by 3-hydroxyanthranilate 3,4-dioxygenase: G9Q38_00440, G9Q38_14240.
6. 2-Amino-3-carboxymuconate semialdehyde => 2-Aminomuconate semialdehyde. 2-Amino-3-carboxymuconate semialdehyde <=> 2-Aminomuconate semialdehyde + CO2 (R04323, EC 4.1.1.45). Catalysed by aminocarboxymuconate-semialdehyde decarboxylase: G9Q38_14235.
7. 2-Aminomuconate semialdehyde => 2-Aminomuconate. 2-Aminomuconate semialdehyde + NAD+ + H2O <=> 2-Aminomuconate + H+ + NADH (R03889, EC 1.2.1.32). Catalysed by aminomuconate-semialdehyde/2-hydroxymuconate-6-semialdehyde dehydrogenase: G9Q38_13475.

Further reactions:
3-Hydroxyanthranilate => Cinnavalininate. 2 3-Hydroxyanthranilate + 4 Oxygen <=> Cinnavalininate + 2 Superoxide + 2 Hydrogen peroxide + 2 H+ (R02670, EC 1.11.1.21). Catalysed by catalase-peroxidase: katG (G9Q38_04800).
Indole-3-acetaldehyde => Indole-3-acetate. Indole-3-acetaldehyde + NAD+ + H2O <=> Indole-3-acetate + NADH + H+ (R02678, EC 1.2.1.3). Catalysed by aldehyde dehydrogenase (NAD+): G9Q38_01380.
(Indol-3-yl)acetamide => Indole-3-acetate. (Indol-3-yl)acetamide + H2O <=> Indole-3-acetate + Ammonia (R03096, EC 3.5.1.4). Catalysed by amidase: G9Q38_04290, G9Q38_10515.
3-Indoleacetonitrile => Indole-3-acetate. 3-Indoleacetonitrile + 2 H2O <=> Indole-3-acetate + Ammonia (R03093, EC 3.5.5.1). Catalysed by nitrilase: G9Q38_03175, G9Q38_04385.
Formylanthranilate => Anthranilate. Formylanthranilate + H2O <=> Formate + Anthranilate (R00988, EC 3.5.1.9). Catalysed by arylformamidase: G9Q38_00930, G9Q38_03270, G9Q38_04375, G9Q38_13470.
2-Oxoadipate => Glutaryl-CoA. 2-Oxoadipate + CoA + NAD+ <=> Glutaryl-CoA + CO2 + NADH + H+ (R01933, EC 1.2.1.-). Catalysed by dihydrolipoyl dehydrogenase: G9Q38_11050, lpdA (G9Q38_11090), lpdA (G9Q38_12950); 2-oxoglutarate dehydrogenase E2 component (dihydrolipoamide succinyltransferase): odhB (G9Q38_12955).
Glutaryl-CoA => Crotonoyl-CoA. Glutaryl-CoA + Electron-transferring flavoprotein <=> Crotonoyl-CoA + Reduced electron-transferring flavoprotein + CO2 (R02488, EC 1.3.8.6). Catalysed by glutaryl-CoA dehydrogenase: G9Q38_06805.
Crotonoyl-CoA => (S)-3-Hydroxybutanoyl-CoA. (S)-3-Hydroxybutanoyl-CoA <=> Crotonoyl-CoA + H2O (R03026, EC 4.2.1.17). Catalysed by enoyl-CoA hydratase: G9Q38_00125, G9Q38_09975.
Acetoacetyl-CoA => Acetyl-CoA. 2 Acetyl-CoA <=> CoA + Acetoacetyl-CoA (R00238, EC 2.3.1.9). Catalysed by acetyl-CoA C-acetyltransferase: G9Q38_02840, G9Q38_07675.
2-Aminomuconate => gamma-Oxalocrotonate. 2-Aminomuconate + H2O <=> gamma-Oxalocrotonate + Ammonia (R03887, EC 3.5.99.5). Catalysed by 2-aminomuconate deaminase: G9Q38_14245.
5-Hydroxy-N-formylkynurenine => 5-Hydroxykynurenine. 5-Hydroxy-N-formylkynurenine + H2O <=> 5-Hydroxykynurenine + Formate (R04911, EC 3.5.1.9). Catalysed by arylformamidase: G9Q38_00930, G9Q38_03270, G9Q38_04375, G9Q38_13470.
5-Hydroxyindoleacetaldehyde => 5-Hydroxyindoleacetate. 5-Hydroxyindoleacetaldehyde + NAD+ + H2O <=> 5-Hydroxyindoleacetate + H+ + NADH (R04903, EC 1.2.1.3). Catalysed by aldehyde dehydrogenase (NAD+): G9Q38_01380.
